Organism: Larkinella humicola. Proteins placed by automatic annotation (unreviewed entries).

Sub-pathway: 4-methyl-5-(2-phosphoethyl)-thiazole from 5-(2-hydroxyethyl)-4-methylthiazole
Step 1 of 1: hydroxyethylthiazole kinase (EC 2.7.1.50). Genes: thiM (F0P93_21315, A0A5N1JBD3)
  5-(2-hydroxyethyl)-4-methylthiazole + ATP = 4-methyl-5-(2-phosphooxyethyl)-thiazole + ADP + H(+) [RHEA:24212]

Sub-pathway: thiamine phosphate from 4-amino-2-methyl-5-diphosphomethylpyrimidine and 4-methyl-5-(2-phosphoethyl)-thiazole
Step 1 of 1: thiamine phosphate synthase (EC 2.5.1.3). Genes: thiE (F0P93_21310, A0A5N1JFR1)
  4-methyl-5-(2-phosphooxyethyl)-thiazole + 4-amino-2-methyl-5-(diphosphooxymethyl)pyrimidine + H(+) = thiamine phosphate + diphosphate [RHEA:22328]
  2-(2-carboxy-4-methylthiazol-5-yl)ethyl phosphate + 4-amino-2-methyl-5-(diphosphooxymethyl)pyrimidine + 2 H(+) = thiamine phosphate + CO2 + diphosphate [RHEA:47848]
  2-[(2R,5Z)-2-carboxy-4-methylthiazol-5(2H)-ylidene]ethyl phosphate + 4-amino-2-methyl-5-(diphosphooxymethyl)pyrimidine + 2 H(+) = thiamine phosphate + CO2 + diphosphate [RHEA:47844]

Sub-pathway: thiamine diphosphate from thiamine phosphate
Step 1 of 1: thiamine-phosphate kinase (EC 2.7.4.16). Genes: thiL (F0P93_18425, A0A5N1JDF4)
  thiamine phosphate + ATP = thiamine diphosphate + ADP [RHEA:15913]

Pathway: thiamine diphosphate biosynthesis (cofactor biosynthesis) in Larkinella humicola.
